Tetrahydrobiopterin biosynthesis in Syncephalastrum racemosum

Class: Cofactor biosynthesis. Proteins placed by automatic annotation (unreviewed entries).

Other members. Genes: BCR43DRAFT_490671 (A0A1X2HHQ4)
